Pentose phosphate pathway in Methylocucumis oryzae

Class: Carbohydrate degradation. Proteins placed by automatic annotation (unreviewed entries).

Sub-pathway: D-ribose 5-phosphate from D-ribulose 5-phosphate (non-oxidative stage)
Step 1 of 1: ribose-5-phosphate isomerase (EC 5.3.1.6). Genes: rpiA (VZ94_20680, A0A0F3IEC2)
  aldehydo-D-ribose 5-phosphate = D-ribulose 5-phosphate [RHEA:14657]

Sub-pathway: D-glyceraldehyde 3-phosphate and beta-D-fructose 6-phosphate from D-ribose 5-phosphate and D-xylulose 5-phosphate (non-oxidative stage)
Step 2 of 3: transaldolase (EC 2.2.1.2). Genes: tal (VZ94_01760, A0A0F3IM93)
  D-sedoheptulose 7-phosphate + D-glyceraldehyde 3-phosphate = D-erythrose 4-phosphate + beta-D-fructose 6-phosphate [RHEA:17053]
